# Vitamin digestion and absorption - Oncorhynchus masou masou (cherry salmon)
KEGG pathway omm04977
Organism: Oncorhynchus masou masou (cherry salmon) (Eukaryotes > Animals > Fishes > other Teleostei)
Projected from a reference pathway through KEGG orthologs, so not all of it need apply to this organism.
Class: Organismal Systems > Digestive system

Interactions and regulation (reference wiring, genes placed by orthology):
- cubn binds amn.
- Cyanocobalamin/Methylcobalamin/Cobamide coenzyme binds cubn.
- Cyanocobalamin/Methylcobalamin/Cobamide coenzyme binds mmachc.
- 135514041 [TCN2] binds Cyanocobalamin/Methylcobalamin/Cobamide coenzyme.
- Retinol binds 135553108 [RBP2].

Genes:
- 135506517: lecithin retinol acyltransferase-like [K00678; EC 2.3.1.135]
- 135507320: lecithin retinol acyltransferase-like [K00678; EC 2.3.1.135]
- 135507769: lecithin retinol acyltransferase-like isoform X1 [K00678; EC 2.3.1.135]
- 135509895: lecithin retinol acyltransferase-like [K00678; EC 2.3.1.135]
- 135509896: lecithin retinol acyltransferase-like isoform X1 [K00678; EC 2.3.1.135]
- 135515396: lecithin retinol acyltransferase-like [K00678; EC 2.3.1.135]
- 135549554: biotinidase-like [K01435; EC 3.5.1.12]
- 135551939: biotinidase-like [K01435; EC 3.5.1.12]
- 135524529: multidrug resistance-associated protein 1-like [K05665; EC 7.6.2.3]
- 135536527: multidrug resistance-associated protein 1-like [K05665; EC 7.6.2.3]
- 135554749: multidrug resistance-associated protein 1-like isoform X1 [K05665; EC 7.6.2.3]
- abcd4 (135557967): (RefSeq) ATP-binding cassette sub-family D member 4 isoform X1 [K05678; EC 7.6.2.8]
- 135546217: apolipoprotein A-I [K08757]
- 135520518: apolipoprotein A-I-like [K08760]
- zgc:162608 (135552520): uncharacterized protein zgc:162608 [K08760]
- 135518144: scavenger receptor class B member 1-like isoform X1 [K13885]
- slc5a6a (135505927): solute carrier family 5 (sodium-dependent multivitamin transporter), member 6 [K14386]
- 135507875: solute carrier family 5 (sodium-dependent multivitamin transporter), member 6 [K14386]
- slc5a6b (135525554): solute carrier family 5 (sodium-dependent multivitamin transporter), member 6 [K14386]
- 135557639: solute carrier family 5 (sodium-dependent multivitamin transporter), member 6 [K14386]
- apoba (135525734): (RefSeq) apolipoprotein B-100 isoform X1 [K14462]
- si:dkey-106n21.1 (135508646): solute carrier family 23 (nucleobase transporter), member 1 [K14611]
- 135508669: solute carrier family 23 (nucleobase transporter), member 1 [K14611]
- slc23a4 (135524203): solute carrier family 23 (nucleobase transporter), member 1 [K14611]
- 135548763: solute carrier family 23 (nucleobase transporter), member 1 [K14611]
- 135551019: solute carrier family 23 (nucleobase transporter), member 1 [K14611]
- zgc:174356 (135507367): MFS transporter, PCFT/HCP family, solute carrier family 46 (folate transporter), member 1 [K14613]
- slc46a1 (135546386): MFS transporter, PCFT/HCP family, solute carrier family 46 (folate transporter), member 1 [K14613]
- cubn (135522666): cubilin [K14616]
- mmachc (135511742): (RefSeq) cyanocobalamin reductase / alkylcobalamin dealkylase [K14618; EC 1.16.1.6, 2.5.1.151]
- 135514041: transcobalamin-2-like [K14619]
- slc52a3-1 (135504182): riboflavin transporter 2 [K14620]
- 135520029: riboflavin transporter 2 [K14620]
- 135522464: riboflavin transporter 2 [K14620]
- 135528309: riboflavin transporter 2 [K14620]
- slc52a3-2a (135552365): riboflavin transporter 2 [K14620]
- si:dkey-177p2.18 (135505519): (RefSeq) phospholipase B1, membrane-associated [K14621; EC 3.1.1.4, 3.1.1.5]
- 135505786: phospholipase B1, membrane-associated-like [K14621; EC 3.1.1.4, 3.1.1.5]
- 135557865: phospholipase B1, membrane-associated-like isoform X1 [K14621; EC 3.1.1.4, 3.1.1.5]
- 135553108: retinol-binding protein 2-like [K14622]
- amn (135530828): protein amnionless [K18259]
